EMBL GEMs Mangrovibacter phragmitis MP23: Fructose and mannose metabolism
Organism: Mangrovibacter phragmitis MP23
3 reactions and 4 genes.
The model file names no subsystems; reactions are grouped by the subsystem or pathway that their identifiers have in BiGG, VMH, KEGG or MetaCyc, so a group may be only a fragment of its pathway.

- D-Fructose 1-phosphate ⇌ Dihydroxyacetone phosphate + D-Glyceraldehyde in the cytosol. D Fructose 1 phosphate D glyceraldehyde 3 phosphate lyase (EC 4.1.2.13), encoded by WP_064597569.1 or WP_064598483.1 or WP_064600225.1.
- H+ [extracellular space] + L-Rhamnose [extracellular space] → H+ [cytosol] + L-Rhamnose [cytosol]. L-rhamnose transport via proton symport, encoded by WP_064597615.1.
- Nicotinamide adenine dinucleotide + D-Sorbitol → D-Fructose + H+ + Nicotinamide adenine dinucleotide - reduced in the cytosol. D sorbitol dehydrogenase  D fructose producing (EC 1.1.1.15), no gene assigned.